One subsystem of AGORA2 Oceanobacillus caeni HM6, a genome-scale metabolic model of Oceanobacillus caeni HM6, version 2.01: 3 reactions and 6 genes.
Reactions are grouped by the subsystem they have in other AGORA2 strains.

- 3 H2O + Hydrogen sulfide + 3 NADP+ <-> 5 H+ + 3 NADPH + Sulfite in the cytoplasm. sulfite reductase (NADPH2) (EC 1.8.2.2), encoded by AFL42_RS14490 and unknown gene. MetaNetX MNXR84247.
- H2O + Phosphoadenosine phosphosulfate + Reduced thioredoxin -> AMP + 2 H+ + phosphate + Sulfite + Oxidized thioredoxin in the cytoplasm. AMP,sulfite:thioredoxin-disulfide oxidoreductase(adenosine-5-phosphosulfate-forming) (EC 1.8.4.10), encoded by AFL42_RS14515 and AFL42_RS14515. MetaNetX MNXR81713.
- H+ + NADPH + Oxidized thioredoxin <-> NADP+ + Reduced thioredoxin in the cytoplasm. Thioredoxin reductase (EC 1.8.1.9), encoded by AFL42_RS00850 or AFL42_RS11630 or AFL42_RS01930 or AFL42_RS13425. MetaNetX MNXR84310.

Subsystem: Sulfur metabolism